Pathway: Exopolysaccharide biosynthesis - Chlorobium chlorochromatii
KEGG pathway cch00543
Organism: Chlorobium chlorochromatii (Prokaryotes > Bacteria > Chlorobiota > Chlorobium)
Projected from a reference pathway through KEGG orthologs, so not all of it need apply to this organism.
Class: Metabolism > Glycan biosynthesis and metabolism

Extracellular polysaccharides or exopolysaccharides (EPS) are diverse macromolecules synthesized by microorganisms and secreted into the surrounding environment. Major parts of biofilms for bacterial communities are formed by exopolysaccharides, such as colonic acid, alginate, Psl polysaccharide, poly-N-acetyl-glucosamine and vibrio polysaccharide. Other examples of EPSs include amylovoran and stewartan in plant-pathogenic bacteria, as well as industrially used xanthan.

## Genes
  Cag_0675: putative glycosyl transferase [K13683; EC 2.4.-.-]
  Cag_1261: serine O-acetyltransferase [K00640; EC 2.3.1.30]
